Carbon fixation pathways in prokaryotes - Photobacterium ganghwense
KEGG pathway pgh00720
Organism: Photobacterium ganghwense (Prokaryotes > Bacteria > other Gammaproteobacteria > Photobacterium)
Genes are placed on KEGG's reference pathway by orthology. The organism may not use every step.
Only part of this genome's gene assignments is listed here.
Class: Metabolism > Energy metabolism

Phosphate acetyltransferase-acetate kinase pathway, acetyl-CoA => acetate (module M00579, complete in this genome):
1. Acetyl-CoA <=> Acetyl phosphate. Acetyl-CoA + Orthophosphate <=> CoA + Acetyl phosphate (R00230, EC 2.3.1.8). Catalysed by phosphate acetyltransferase: pta (FH974_06855); phosphate acetyltransferase: pta (FH974_03930); putative phosphotransacetylase: FH974_04450.
2. Acetyl phosphate <=> Acetate. ATP + Acetate <=> ADP + Acetyl phosphate (R00315, EC 2.7.2.1). Catalysed by acetate kinase: FH974_03935, FH974_24865.

Reductive citrate cycle (Arnon-Buchanan cycle) (module M00173, partly present):
1. Acetyl-CoA => Pyruvate. 2 Reduced ferredoxin + Acetyl-CoA + CO2 + 2 H+ <=> 2 Oxidized ferredoxin + Pyruvate + CoA (R01196, EC 1.2.7.1). Catalysed by pyruvate-ferredoxin/flavodoxin oxidoreductase: nifJ (FH974_10645). Alternatively: Pyruvate + CoA + Oxidized flavodoxin <=> Acetyl-CoA + CO2 + Reduced flavodoxin (R10866, EC 1.2.8.1). Catalysed by pyruvate-ferredoxin/flavodoxin oxidoreductase: nifJ.
2. Pyruvate => Phosphoenolpyruvate. ATP + Pyruvate + H2O <=> AMP + Phosphoenolpyruvate + Orthophosphate (R00199, EC 2.7.9.2). Catalysed by pyruvate, water dikinase: ppsA (FH974_08945), ppsA (FH974_23220).
3. Phosphoenolpyruvate => Oxaloacetate. Orthophosphate + Oxaloacetate <=> H2O + Phosphoenolpyruvate + CO2 (R00345, EC 4.1.1.31). Catalysed by phosphoenolpyruvate carboxylase: ppc (FH974_01010).
4. Oxaloacetate => (S)-Malate. (S)-Malate + NAD+ <=> Oxaloacetate + NADH + H+ (R00342, EC 1.1.1.37). Catalysed by malate dehydrogenase: mdh (FH974_14030).
5. (S)-Malate <=> Fumarate. (S)-Malate <=> Fumarate + H2O (R01082, EC 4.2.1.2). Catalysed by fumarate hydratase, class I: FH974_10260; fumarate hydratase, class II: FH974_14805, FH974_22480.
6. Fumarate <=> Succinate. Quinone + Succinate <=> Hydroquinone + Fumarate (R02164, EC 1.3.5.1). Catalysed by succinate dehydrogenase flavoprotein subunit: sdhA (FH974_04715); succinate dehydrogenase iron-sulfur subunit: FH974_04720; succinate dehydrogenase cytochrome b subunit: sdhC (FH974_04705); succinate dehydrogenase membrane anchor subunit: sdhD (FH974_04710); succinate dehydrogenase flavoprotein subunit: frdA (FH974_14685); succinate dehydrogenase iron-sulfur subunit: FH974_14690; succinate dehydrogenase subunit C: frdC (FH974_14695); succinate dehydrogenase subunit D: frdD (FH974_14700).
7. Succinate => Succinyl-CoA. ATP + Succinate + CoA <=> ADP + Orthophosphate + Succinyl-CoA (R00405, EC 6.2.1.5). Catalysed by succinyl-CoA synthetase alpha subunit: sucD (FH974_04740); succinyl-CoA synthetase beta subunit: sucC (FH974_04735).
8. Succinyl-CoA => 2-Oxoglutarate. Reaction R01197.
9. 2-Oxoglutarate => Isocitrate. Isocitrate + NADP+ <=> 2-Oxoglutarate + CO2 + NADPH + H+ (R00267, EC 1.1.1.42). Catalysed by isocitrate dehydrogenase: icd (FH974_10420).
10. Isocitrate => cis-Aconitate. Isocitrate <=> cis-Aconitate + H2O (R01900, EC 4.2.1.3). Catalysed by aconitate hydratase: acnA (FH974_19995), acnA (FH974_25935); aconitate hydratase 2 / 2-methylisocitrate dehydratase: acnB (FH974_01965).
11. cis-Aconitate => Citrate. Citrate <=> cis-Aconitate + H2O (R01325, EC 4.2.1.3). Catalysed by aconitate hydratase: acnA; aconitate hydratase 2 / 2-methylisocitrate dehydratase: acnB.
12. Citrate => (3S)-Citryl-CoA. Reaction R01322.
13. (3S)-Citryl-CoA => Oxaloacetate + Acetyl-CoA. Reaction R00354.

Further reactions:
  Acetyl-CoA => Malonyl-CoA. ATP + Acetyl-CoA + HCO3- <=> ADP + Orthophosphate + Malonyl-CoA (R00742, EC 6.4.1.2). Catalysed by acetyl-CoA carboxylase, biotin carboxylase subunit: accC (FH974_14845); acetyl-CoA carboxylase carboxyl transferase subunit alpha: accA (FH974_03150); acetyl-CoA carboxylase carboxyl transferase subunit beta: FH974_11220; acetyl-CoA carboxylase biotin carboxyl carrier protein: FH974_14840.
  Acetoacetyl-CoA => Acetyl-CoA. 2 Acetyl-CoA <=> CoA + Acetoacetyl-CoA (R00238, EC 2.3.1.9). Catalysed by acetyl-CoA C-acetyltransferase: FH974_19295, FH974_21050.
  Formate + Tetrahydrofolate => 10-Formyltetrahydrofolate. Tetrahydrofolate + Formate + ATP <=> ADP + Orthophosphate + 10-Formyltetrahydrofolate (R00943, EC 6.3.4.3). Catalysed by formate--tetrahydrofolate ligase: FH974_04005.
  10-Formyltetrahydrofolate => 5,10-Methenyltetrahydrofolate. 5,10-Methenyltetrahydrofolate + H2O <=> 10-Formyltetrahydrofolate + H+ (R01655, EC 3.5.4.9). Catalysed by methylenetetrahydrofolate dehydrogenase (NADP+) / methenyltetrahydrofolate cyclohydrolase: folD (FH974_11165).
  5,10-Methenyltetrahydrofolate => 5,10-Methylenetetrahydrofolate. 5,10-Methylenetetrahydrofolate + NADP+ <=> 5,10-Methenyltetrahydrofolate + NADPH (R01220, EC 1.5.1.5). Catalysed by methylenetetrahydrofolate dehydrogenase (NADP+) / methenyltetrahydrofolate cyclohydrolase: folD.
  5,10-Methylenetetrahydrofolate => 5-Methyltetrahydrofolate. 5-Methyltetrahydrofolate + NAD+ <=> 5,10-Methylenetetrahydrofolate + NADH + H+ (R07168, EC 1.5.1.54). Catalysed by methylenetetrahydrofolate reductase (NADH): metF (FH974_01000).
  Acetate => Acetyl-CoA. ATP + Acetate + CoA <=> AMP + Diphosphate + Acetyl-CoA (R00235, EC 6.2.1.1). Catalysed by acetyl-CoA synthetase: acs (FH974_14830), acsA (FH974_23245).

Modules complete in this genome:
  Phosphate acetyltransferase-acetate kinase pathway, acetyl-CoA => acetate (M00579)
